One subsystem of Chlorella Ohadii GEM (fayazsoleymani/c_ohadii_GEM), a genome-scale metabolic model of Chlorella ohadii: 3 reactions and 2 genes.
The model file names no subsystems; reactions are grouped by the subsystem or pathway that their identifiers have in BiGG, VMH, KEGG or MetaCyc, so a group may be only a fragment of its pathway.

- Octanoylated-Gcv-H + 2 Reduced-2Fe-2S-Ferredoxins + 2 S-adenosyl-L-methionine + 2 Sulfurated-Sulfur-Acceptors -> 2 Oxidized-2Fe-2S-Ferredoxins + 2 Unsulfurated-Sulfur-Acceptors + 2 5'-deoxyadenosine + 2 L-methionine + PROTEIN-LIPOYLLYSINE in the cytoplasm. lipoyl synthase (EC 2.8.1.8), encoded by KAI7835371.1 and KAI7838168.1.
- 2 Reduced-2Fe-2S-Ferredoxins + 2 S-adenosyl-L-methionine + 2 Sulfurated-Sulfur-Acceptors + a-2-oxoglutarate-dehydrogenase-E2-protei -> 2 Oxidized-2Fe-2S-Ferredoxins + Oxo-glutarate-dehydrogenase-lipoyl + 2 Unsulfurated-Sulfur-Acceptors + 2 5'-deoxyadenosine + 2 L-methionine in the cytoplasm. lipoyl synthase (EC 2.8.1.8), encoded by KAI7835371.1 and KAI7838168.1.
- 2 S-adenosyl-L-methionine + 2 Reduced-2Fe-2S-Ferredoxins + 2 Sulfurated-Sulfur-Acceptors + a-pyruvate-dehydrogenase-E2-protein-Nsup -> 2 5'-deoxyadenosine + 2 L-methionine + 2 Oxidized-2Fe-2S-Ferredoxins + Pyruvate-dehydrogenase-lipoate + 2 Unsulfurated-Sulfur-Acceptors in the mitochondrion. lipoyl synthase_mitochondrion (EC 2.8.1.8), encoded by KAI7835371.1 and KAI7838168.1.

Genes: KAI7835371.1, KAI7838168.1

Subsystem: lipoate biosynthesis and incorporation IV (yeast)